Phosphatidylinositol phosphate biosynthesis in Verrucosispora sioxanthis

Class: Phospholipid metabolism. Proteins placed by automatic annotation (unreviewed entries).

Member. Genes: ENC19_00775 (A0A6M1L6S5)
  1,2-di-(9Z-octadecenoyl)-sn-glycero-3-cytidine-5'-diphosphate + 1D-myo-inositol 3-phosphate = 1,2-di-(9Z-octadecenoyl)-sn-glycero-3-phospho-(1D-myo-inositol-3-phosphate) + CMP + H(+) [RHEA:61216]
  a CDP-1,2-diacyl-sn-glycerol + 1D-myo-inositol 3-phosphate = a 1,2-diacyl-sn-glycero-3-phospho-(1D-myo-inositol-3-phosphate) + CMP + H(+) [RHEA:60504]
